Organism: Fontibacillus panacisegetis. Proteins placed by automatic annotation (unreviewed entries).

Sub-pathway: 2-amino-4-hydroxy-6-hydroxymethyl-7,8-dihydropteridine diphosphate from 7,8-dihydroneopterin triphosphate
Step 3 of 4: dihydroneopterin aldolase (EC 4.1.2.25). Genes: SAMN04488542_12861 (A0A1G7S4C3), FHR92_004022 (A0A7W3SWK7)
  7,8-dihydroneopterin = 6-hydroxymethyl-7,8-dihydropterin + glycolaldehyde [RHEA:10540]
Step 4 of 4: 2-amino-4-hydroxy-6-hydroxymethyldihydropteridine diphosphokinase (EC 2.7.6.3). Genes: SAMN04488542_12862 (A0A1G7S491), FHR92_004021 (A0A7W3SWH6)
  6-hydroxymethyl-7,8-dihydropterin + ATP = (7,8-dihydropterin-6-yl)methyl diphosphate + AMP + H(+) [RHEA:11412]

Sub-pathway: 7,8-dihydrofolate from 2-amino-4-hydroxy-6-hydroxymethyl-7,8-dihydropteridine diphosphate and 4-aminobenzoate
Step 1 of 2: dihydropteroate synthase (EC 2.5.1.15). Genes: SAMN04488542_12859 (A0A1G7S404), FHR92_004024 (A0A7W3SWQ7)
  (7,8-dihydropterin-6-yl)methyl diphosphate + 4-aminobenzoate = 7,8-dihydropteroate + diphosphate [RHEA:19949]

Sub-pathway: 5,6,7,8-tetrahydrofolate from 7,8-dihydrofolate
Step 1 of 1: dihydrofolate reductase (EC 1.5.1.3). Genes: SAMN04488542_10381 (A0A1G7GJE5), FHR92_000493 (A0A7W3SQ49), FHR92_003093 (A0A7W3XSI5)
  (6S)-5,6,7,8-tetrahydrofolate + NADP(+) = 7,8-dihydrofolate + NADPH + H(+) [RHEA:15009]

Pathway: tetrahydrofolate biosynthesis (cofactor biosynthesis) in Fontibacillus panacisegetis.
